Malonyl-CoA biosynthesis in Leptospira andrefontaineae

Class: Lipid metabolism. Proteins placed by automatic annotation (unreviewed entries).

Other members. Genes: EHO65_16855 (A0A4R9GYD0)
